# Terpenoid backbone biosynthesis - Lelliottia sp. WB101
KEGG pathway lew00900
Organism: Lelliottia sp. WB101 (Prokaryotes > Bacteria > Enterobacteria > Lelliottia)
Derived from the reference map by orthology, which does not show that the pathway is active here.
Class: Metabolism > Metabolism of terpenoids and polyketides

C5 isoprenoid biosynthesis, non-mevalonate pathway (module M00096, complete in this genome)
(1) D-Glyceraldehyde 3-phosphate + Pyruvate <=> 1-Deoxy-D-xylulose 5-phosphate. Pyruvate + D-Glyceraldehyde 3-phosphate <=> 1-Deoxy-D-xylulose 5-phosphate + CO2 (R05636, EC 2.2.1.7). Catalysed by 1-deoxy-D-xylulose-5-phosphate synthase: DAI21_21745.
(2) 1-Deoxy-D-xylulose 5-phosphate => 2-C-Methyl-D-erythritol 4-phosphate. 2-C-Methyl-D-erythritol 4-phosphate + NADP+ <=> 1-Deoxy-D-xylulose 5-phosphate + NADPH + H+ (R05688, EC 1.1.1.267). Catalysed by 1-deoxy-D-xylulose-5-phosphate reductoisomerase: DAI21_00375.
(3) 2-C-Methyl-D-erythritol 4-phosphate => 4-(Cytidine 5'-diphospho)-2-C-methyl-D-erythritol. 2-C-Methyl-D-erythritol 4-phosphate + CTP <=> 4-(Cytidine 5'-diphospho)-2-C-methyl-D-erythritol + Diphosphate (R05633, EC 2.7.7.60). Catalysed by 2-C-methyl-D-erythritol 4-phosphate cytidylyltransferase: DAI21_09490.
(4) 4-(Cytidine 5'-diphospho)-2-C-methyl-D-erythritol => 2-Phospho-4-(cytidine 5'-diphospho)-2-C-methyl-D-erythritol. 4-(Cytidine 5'-diphospho)-2-C-methyl-D-erythritol + ATP <=> 2-Phospho-4-(cytidine 5'-diphospho)-2-C-methyl-D-erythritol + ADP (R05634, EC 2.7.1.148). Catalysed by 4-diphosphocytidyl-2-C-methyl-D-erythritol kinase: DAI21_14395.
(5) 2-Phospho-4-(cytidine 5'-diphospho)-2-C-methyl-D-erythritol => 2-C-Methyl-D-erythritol 2,4-cyclodiphosphate. 2-Phospho-4-(cytidine 5'-diphospho)-2-C-methyl-D-erythritol <=> 2-C-Methyl-D-erythritol 2,4-cyclodiphosphate + CMP (R05637, EC 4.6.1.12). Catalysed by 2-C-methyl-D-erythritol 2,4-cyclodiphosphate synthase: DAI21_09495.
(6) 2-C-Methyl-D-erythritol 2,4-cyclodiphosphate => 1-Hydroxy-2-methyl-2-butenyl 4-diphosphate. 2-C-Methyl-D-erythritol 2,4-cyclodiphosphate + 2 Reduced ferredoxin <=> 1-Hydroxy-2-methyl-2-butenyl 4-diphosphate + H2O + 2 Oxidized ferredoxin (R08689, EC 1.17.7.1). Catalysed by (E)-4-hydroxy-3-methylbut-2-enyl-diphosphate synthase: DAI21_11060. Alternatively: 1-Hydroxy-2-methyl-2-butenyl 4-diphosphate + H2O + Oxidized flavodoxin <=> 2-C-Methyl-D-erythritol 2,4-cyclodiphosphate + Reduced flavodoxin (R10859, EC 1.17.7.3). Catalysed by (E)-4-hydroxy-3-methylbut-2-enyl-diphosphate synthase: DAI21_11060.
(7) 1-Hydroxy-2-methyl-2-butenyl 4-diphosphate => Isopentenyl diphosphate. 1-Hydroxy-2-methyl-2-butenyl 4-diphosphate + 2 Reduced ferredoxin + 2 H+ <=> Isopentenyl diphosphate + 2 Oxidized ferredoxin + H2O (R05884, EC 1.17.7.4). Catalysed by 4-hydroxy-3-methylbut-2-en-1-yl diphosphate reductase: DAI21_01010.
(8) Isopentenyl diphosphate <=> Dimethylallyl diphosphate (R01123, EC 5.3.3.2). Catalysed by isopentenyl-diphosphate Delta-isomerase: DAI21_08965.

C10-C20 isoprenoid biosynthesis, bacteria (module M00364, complete in this genome)
(1) Dimethylallyl diphosphate + Isopentenyl diphosphate => Geranyl diphosphate. Dimethylallyl diphosphate + Isopentenyl diphosphate <=> Diphosphate + Geranyl diphosphate (R01658, EC 2.5.1.1). Catalysed by farnesyl diphosphate synthase: DAI21_21740.
(2) Geranyl diphosphate + Isopentenyl diphosphate => trans,trans-Farnesyl diphosphate. Geranyl diphosphate + Isopentenyl diphosphate <=> Diphosphate + trans,trans-Farnesyl diphosphate (R02003, EC 2.5.1.10). Catalysed by farnesyl diphosphate synthase: DAI21_21740.
(3) trans,trans-Farnesyl diphosphate + Isopentenyl diphosphate => Geranylgeranyl diphosphate. Reaction R02061. No gene is listed for this step.

Further reactions
* Acetyl-CoA <=> Acetoacetyl-CoA. 2 Acetyl-CoA <=> CoA + Acetoacetyl-CoA (R00238, EC 2.3.1.9). Catalysed by acetyl-CoA C-acetyltransferase: DAI21_09030.
* trans-Anhydromevalonate 5-phosphate => Isopentenyl phosphate. trans-Anhydromevalonate 5-phosphate <=> Isopentenyl phosphate + CO2 (R12895, EC 4.1.1.126). Catalysed by flavin prenyltransferase: DAI21_11775.
* 1-Hydroxy-2-methyl-2-butenyl 4-diphosphate => Dimethylallyl diphosphate. Dimethylallyl diphosphate + 2 Oxidized ferredoxin + H2O <=> 1-Hydroxy-2-methyl-2-butenyl 4-diphosphate + 2 Reduced ferredoxin + 2 H+ (R08210, EC 1.17.7.4). Catalysed by 4-hydroxy-3-methylbut-2-en-1-yl diphosphate reductase: DAI21_01010.
* trans,trans-Farnesyl diphosphate => di-trans,poly-cis-Undecaprenyl diphosphate. trans,trans-Farnesyl diphosphate + 8 Isopentenyl diphosphate <=> di-trans,poly-cis-Undecaprenyl diphosphate + 8 Diphosphate (R06447, EC 2.5.1.31). Catalysed by undecaprenyl diphosphate synthase: DAI21_00370.
* trans,trans-Farnesyl diphosphate => all-trans-Octaprenyl diphosphate. trans,trans-Farnesyl diphosphate + 5 Isopentenyl diphosphate <=> all-trans-Octaprenyl diphosphate + 5 Diphosphate (R09248, EC 2.5.1.90). Catalysed by octaprenyl-diphosphate synthase: DAI21_07280.

Modules complete in this genome
* C10-C20 isoprenoid biosynthesis, bacteria (M00364)
* C5 isoprenoid biosynthesis, non-mevalonate pathway (M00096)
